Predicted complex FGF2-GMEB1-GMEB2-IL7R and others
Organism: Homo sapiens
Complex Portal accession: CPX-24837

Components:
- FGF2 (Fibroblast growth factor 2, UniProt P09038)
- IL7R (Interleukin-7 receptor subunit alpha, UniProt P16871)
- PRDM10 (PR domain zinc finger protein 10, UniProt Q9NQV6)
- GMEB2 (Glucocorticoid modulatory element-binding protein 2, UniProt Q9UKD1)
- GMEB1 (Glucocorticoid modulatory element-binding protein 1, UniProt Q9Y692)

hu.MAP: huMAP3_04564.1
Evidence: machine learning method evidence used in automatic assertion (ECO:0008004)